Spermidine biosynthesis in Methanococcus aeolicus Nankai-3

Class: Amine and polyamine biosynthesis. Proteins placed by automatic annotation (unreviewed entries).

Sub-pathway: spermidine from putrescine
Step 1 of 1: spermidine synthase (EC 2.5.1.16). Genes: speE (Maeo_0602, A6UUL5)
  S-adenosyl 3-(methylsulfanyl)propylamine + putrescine = S-methyl-5'-thioadenosine + spermidine + H(+) [RHEA:12721]
